# Sulfur metabolism - Ferroplasma acidiphilum
KEGG pathway fai00920
Organism: Ferroplasma acidiphilum (Prokaryotes > Archaea > Thermoplasmatota > Ferroplasma)
Projected from a reference pathway through KEGG orthologs, so not all of it need apply to this organism.
Class: Metabolism > Energy metabolism

Sulfur is an essential element for life and the metabolism of organic sulfur compounds plays an important role in the global sulfur cycle. Sulfur occurs in various oxidation states ranging from +6 in sulfate to -2 in sulfide (H2S). Sulfate reduction can occur in both an energy consuming assimilatory pathway and an energy producing dissimilatory pathway. The assimilatory pathway, which is found in a wide range of organisms, produces reduced sulfur compounds for the biosynthesis of S-containing amino acids and does not lead to direct excretion of sulfide. In the dissimilatory pathway, which is restricted to obligatory anaerobic bacterial and archaeal lineages, sulfate (or sulfur) is the terminal electron acceptor of the respiratory chain producing large quantities of inorganic sulfide. Both pathways start from the activation of sulfate by reaction with ATP to form adenylyl sulfate (APS). In the assimilatory pathway APS is converted to 3'-phosphoadenylyl sulfate (PAPS) and then reduced to sulfite, and sulfite is further reduced to sulfide by the assimilatory sulfite reductase. In the dissimilatory pathway APS is directly reduced to sulfite, and sulfite is further reduced to sulfide by the dissimilatory sulfite reductase. The capacity for oxidation of sulfur is quite widespread among bacteria and archaea, comprising phototrophs and chemolithoautotrophs. The SOX (sulfur-oxidation) system is a well-known sulfur oxidation pathway and is found in both photosynthetic and non-photosynthetic sulfur-oxidizing bacteria. Green sulfur bacteria and purple sulfur bacteria carry out anoxygenic photosynthesis with reduced sulfur compounds such as sulfide and elemental sulfur, as well as thiosulfate (in some species with the SOX system), as the electron donor for photoautotrophic growth. In some chemolithoautotrophic sulfur oxidizers (such as Thiobacillus denitrificans), it has been suggested that dissimilatory sulfur reduction enzymes operate in the reverse direction, forming a sulfur oxidation pathway from sulfite to APS and then to sulfate.

Reactions
3'-Phosphoadenylyl sulfate => Sulfite. Thioredoxin + 3'-Phosphoadenylyl sulfate <=> Thioredoxin disulfide + Sulfite + Adenosine 3',5'-bisphosphate (R02021, EC 1.8.4.8). Catalysed by phosphoadenosine phosphosulfate reductase: FAD_0924.
O-Acetyl-L-serine + Hydrogen sulfide => L-Cysteine. O-Acetyl-L-serine + Hydrogen sulfide <=> L-Cysteine + Acetate (R00897, EC 2.5.1.47). Catalysed by cysteine synthase: cysK (FAD_0825).
O-Succinyl-L-homoserine + Hydrogen sulfide => Succinate + L-Homocysteine. O-Succinyl-L-homoserine + Hydrogen sulfide <=> L-Homocysteine + Succinate (R01288, EC 2.5.1.48). Catalysed by cystathionine gamma-synthase: FAD_0279, FAD_1809.
Hydrogen sulfide => Polysulfide. n Hydrogen sulfide + n Quinone <=> Polysulfide + n Hydroquinone (R10152, EC 1.8.5.4). Catalysed by sulfide:quinone oxidoreductase: FAD_0342, FAD_1840.
Sulfur => Hydrogen sulfide + Sulfite. 4 Sulfur + 4 H2O + Oxygen <=> 2 Hydrogen sulfide + 2 Sulfite (R07365, EC 1.13.11.55). Catalysed by sulfur oxygenase/reductase: FAD_0535.
Sulfur => Hydrogen sulfide. Hydrogen sulfide + NAD+ <=> Sulfur + NADH + H+ (R10419, EC 1.8.1.18). Catalysed by CoA-dependent NAD(P)H sulfur oxidoreductase: FAD_1225.
Sulfur => Hydrogen sulfide. Hydrogen sulfide + NADP+ <=> Sulfur + NADPH + H+ (R10438, EC 1.8.1.18). Catalysed by CoA-dependent NAD(P)H sulfur oxidoreductase: FAD_1225.

Modules complete in this genome
Sulfur reduction, sulfur => sulfide (M00986)
